AGORA2 Spirosoma linguale DSM 74: ROS detoxification
Organism: Spirosoma linguale DSM 74
3 reactions and 8 genes.

- 2 H+ + 2 superoxide -> Hydrogen peroxide + O2 in the cytosol. Superoxide Dismutase (EC 1.15.1.1), encoded by g.1845.peg.18 or g.1845.peg.4595.
- Hydrogen peroxide + Reduced thioredoxin -> 2 H2O + Oxidized thioredoxin in the cytosol. hydrogen peroxide reductase (thioredoxin) (EC 1.11.1.7), encoded by g.1845.peg.4561 or g.1845.peg.5487.
- 2 Hydrogen peroxide -> 2 H2O + O2 in the cytosol. Hydrogen-Peroxide:Hydrogen-Peroxide Oxidoreductase Ec:1.11.1.6, encoded by (g.1845.peg.3503 or g.1845.peg.3650 or g.1845.peg.4066 or g.1845.peg.2272) or (g.1845.peg.3503 or g.1845.peg.4066 or g.1845.peg.3650 or g.1845.peg.2272).